A KEGG organism pathway
Organism: Metapseudomonas furukawaii (Prokaryotes > Bacteria > other Gammaproteobacteria > Metapseudomonas)
Projected from a reference pathway through KEGG orthologs, so not all of it need apply to this organism.

## Reaction sequence 1
1. Acetyl-CoA + Oxaloacetate <=> Citrate. Citrate + CoA <=> Acetyl-CoA + H2O + Oxaloacetate (R00351, EC 2.3.3.1, 2.3.3.5). Catalysed by citrate synthase: KF707C_34040; 2-methylcitrate synthase: KF707C_19710.
2. Citrate <=> Isocitrate. Citrate <=> cis-Aconitate + H2O (R01325, EC 4.2.1.3). Catalysed by aconitate hydratase 2 / 2-methylisocitrate dehydratase: KF707C_19970; aconitate hydratase A / 2-methylisocitrate dehydratase: KF707C_18800. Then: Isocitrate <=> cis-Aconitate + H2O (R01900, EC 4.2.1.3). Catalysed by aconitate hydratase 2 / 2-methylisocitrate dehydratase: KF707C_19970; aconitate hydratase A / 2-methylisocitrate dehydratase: KF707C_18800. Alternatively: Citrate <=> Isocitrate (R01324, EC 4.2.1.3). Catalysed by aconitate hydratase 2 / 2-methylisocitrate dehydratase: KF707C_19970; aconitate hydratase A / 2-methylisocitrate dehydratase: KF707C_18800.
3. Isocitrate => 2-Oxoglutarate. Isocitrate + NADP+ <=> Oxalosuccinate + NADPH + H+ (R01899, EC 1.1.1.42). Catalysed by isocitrate dehydrogenase: KF707C_26500, KF707C_26520. Then: Oxalosuccinate <=> 2-Oxoglutarate + CO2 (R00268, EC 1.1.1.42). Catalysed by isocitrate dehydrogenase: KF707C_26500, KF707C_26520. Alternatively: Isocitrate + NADP+ <=> 2-Oxoglutarate + CO2 + NADPH + H+ (R00267, EC 1.1.1.42). Catalysed by isocitrate dehydrogenase: KF707C_26500, KF707C_26520.
4. 2-Oxoglutarate + Enzyme N6-(lipoyl)lysine => [Dihydrolipoyllysine-residue succinyltransferase] S-succinyldihydrolipoyllysine. 2-Oxoglutarate + Thiamin diphosphate <=> 3-Carboxy-1-hydroxypropyl-ThPP + CO2 (R00621, EC 1.2.4.2). Catalysed by 2-oxoglutarate dehydrogenase E1 component: KF707C_33980. Then: 3-Carboxy-1-hydroxypropyl-ThPP + Enzyme N6-(lipoyl)lysine <=> [Dihydrolipoyllysine-residue succinyltransferase] S-succinyldihydrolipoyllysine + Thiamin diphosphate (R03316, EC 1.2.4.2). Catalysed by 2-oxoglutarate dehydrogenase E1 component: KF707C_33980. Alternatively: 2-Oxoglutarate + Enzyme N6-(lipoyl)lysine <=> [Dihydrolipoyllysine-residue succinyltransferase] S-succinyldihydrolipoyllysine + CO2 (R01700, EC 1.2.4.2). Catalysed by 2-oxoglutarate dehydrogenase E1 component: KF707C_33980.
5. [Dihydrolipoyllysine-residue succinyltransferase] S-succinyldihydrolipoyllysine <=> Succinyl-CoA + Enzyme N6-(dihydrolipoyl)lysine. Succinyl-CoA + Enzyme N6-(dihydrolipoyl)lysine <=> CoA + [Dihydrolipoyllysine-residue succinyltransferase] S-succinyldihydrolipoyllysine (R02570, EC 2.3.1.61). Catalysed by 2-oxoglutarate dehydrogenase E2 component (dihydrolipoamide succinyltransferase): KF707C_33970.
6. Enzyme N6-(dihydrolipoyl)lysine <=> Enzyme N6-(lipoyl)lysine. Enzyme N6-(dihydrolipoyl)lysine + NAD+ <=> Enzyme N6-(lipoyl)lysine + NADH + H+ (R07618, EC 1.8.1.4). Catalysed by dihydrolipoyl dehydrogenase: KF707C_33960.
7. Succinyl-CoA <=> Succinate. ATP + Succinate + CoA <=> ADP + Orthophosphate + Succinyl-CoA (R00405, EC 6.2.1.5). Catalysed by succinyl-CoA synthetase alpha subunit: KF707C_33940; succinyl-CoA synthetase beta subunit: KF707C_33950. Alternatively: Succinyl-CoA + Acetate <=> Acetyl-CoA + Succinate (R10343, EC 2.8.3.18). Catalysed by succinyl-CoA:acetate CoA-transferase: KF707C_1020.
8. Succinate <=> Fumarate. Quinone + Succinate <=> Hydroquinone + Fumarate (R02164, EC 1.3.5.1). Catalysed by succinate dehydrogenase flavoprotein subunit: KF707C_34000; succinate dehydrogenase iron-sulfur subunit: KF707C_33990; succinate dehydrogenase cytochrome b subunit: KF707C_34020; succinate dehydrogenase membrane anchor subunit: KF707C_34010.
9. Fumarate <=> (S)-Malate. (S)-Malate <=> Fumarate + H2O (R01082, EC 4.2.1.2). Catalysed by fumarate hydratase, class I: KF707C_46450; fumarate hydratase, class II: KF707C_42970.
10. (S)-Malate => Oxaloacetate. (S)-Malate + NAD+ <=> Oxaloacetate + NADH + H+ (R00342, EC 1.1.1.37). Catalysed by malate dehydrogenase: KF707C_33500. Alternatively: (S)-Malate + Quinone <=> Oxaloacetate + Hydroquinone (R00361, EC 1.1.5.4). Catalysed by malate dehydrogenase (quinone): KF707C_25720, KF707C_47730.

## Reaction sequence 2
1. Pyruvate + Thiamin diphosphate => 2-(alpha-Hydroxyethyl)thiamine diphosphate. Pyruvate + Thiamin diphosphate <=> 2-(alpha-Hydroxyethyl)thiamine diphosphate + CO2 (R00014, EC 1.2.4.1). Catalysed by pyruvate dehydrogenase E1 component: KF707C_52640.
2. 2-(alpha-Hydroxyethyl)thiamine diphosphate + Enzyme N6-(lipoyl)lysine <=> [Dihydrolipoyllysine-residue acetyltransferase] S-acetyldihydrolipoyllysine + Thiamin diphosphate (R03270, EC 1.2.4.1). Catalysed by pyruvate dehydrogenase E1 component: KF707C_52640.
3. [Dihydrolipoyllysine-residue acetyltransferase] S-acetyldihydrolipoyllysine <=> Acetyl-CoA + Enzyme N6-(dihydrolipoyl)lysine. Acetyl-CoA + Enzyme N6-(dihydrolipoyl)lysine <=> CoA + [Dihydrolipoyllysine-residue acetyltransferase] S-acetyldihydrolipoyllysine (R02569, EC 2.3.1.12). Catalysed by pyruvate dehydrogenase E2 component (dihydrolipoyllysine-residue acetyltransferase): KF707C_52650.
- Alternative to steps 1-3: Pyruvate => Acetyl-CoA. Pyruvate + CoA + NAD+ <=> Acetyl-CoA + CO2 + NADH + H+ (R00209, EC 1.2.1.104). Catalysed by pyruvate dehydrogenase E1 component: KF707C_52640; dihydrolipoyl dehydrogenase: KF707C_33960; pyruvate dehydrogenase E2 component (dihydrolipoyllysine-residue acetyltransferase): KF707C_52650.
4. Enzyme N6-(dihydrolipoyl)lysine <=> Enzyme N6-(lipoyl)lysine. Reaction R07618 (KF707C_33960), as in step 6 of reaction sequence 1.

## Further reactions
- Oxaloacetate => Phosphoenolpyruvate. ATP + Oxaloacetate <=> ADP + Phosphoenolpyruvate + CO2 (R00341, EC 4.1.1.49). Catalysed by phosphoenolpyruvate carboxykinase (ATP): KF707C_54270.
- Pyruvate => Oxaloacetate. ATP + Pyruvate + HCO3- <=> ADP + Orthophosphate + Oxaloacetate (R00344, EC 6.4.1.1). Catalysed by pyruvate carboxylase subunit A: KF707C_56380; pyruvate carboxylase subunit B: KF707C_56370.

This pathway is Citrate cycle (TCA cycle) - Metapseudomonas furukawaii.
KEGG pathway pfuw00020
Class: Metabolism > Carbohydrate metabolism

The citrate cycle (TCA cycle, Krebs cycle) is an important aerobic pathway for the final steps of the oxidation of carbohydrates and fatty acids. The cycle starts with acetyl-CoA, the activated form of acetate, derived from glycolysis and pyruvate oxidation for carbohydrates and from beta oxidation of fatty acids. The two-carbon acetyl group in acetyl-CoA is transferred to the four-carbon compound of oxaloacetate to form the six-carbon compound of citrate. In a series of reactions two carbons in citrate are oxidized to CO2 and the reaction pathway supplies NADH for use in the oxidative phosphorylation and other metabolic processes. The pathway also supplies important precursor metabolites including 2-oxoglutarate. At the end of the cycle the remaining four-carbon part is transformed back to oxaloacetate. According to the genome sequence data, many organisms seem to lack genes for the full cycle, but contain genes for specific segments.

## Modules complete in this genome
- Citrate cycle, first carbon oxidation, oxaloacetate => 2-oxoglutarate (M00010)
- Citrate cycle, second carbon oxidation, 2-oxoglutarate => oxaloacetate (M00011)
- Gluconeogenesis, oxaloacetate => fructose-6P (M00003)
- Citrate cycle (TCA cycle, Krebs cycle) (M00009)
- Pyruvate oxidation, pyruvate => acetyl-CoA (M00307)
- Methylcitrate cycle (M00982)
